Short day regulated expression of florigens

Organism: Oryza glumaepatula
Source: Plant Reactome R-OGU-8934108; GO: inflorescence development (GO:0010229)

Inferred computationally, by protein orthology, from the curated rice pathway; names of forms and residue numbers follow that pathway's proteins.

Parent pathway: Inflorescence development

Steps, following the curated links (steps without a link are placed after those that make their inputs):

Step 1: Formation of LC2:VIL2 complex
Equation: OGLUM02G03880 + OGLUM12G15940 → LC2:VIL2
Compartment: nucleoplasm
Where:
  LC2:VIL2 = complex of OGLUM02G03880, OGLUM12G15940

Step 2: Expression of LF
Outputs: OGLUM05G25760
Compartment: nucleoplasm
Inhibitors (-): LC2:VIL2

Step 3: Expression of Hd1 under short day photoperiod
Outputs: OGLUM06G11540
Compartment: nucleoplasm
Inhibitors (-): OGLUM05G25760
Next: step 4

Step 4: Expression of Ghd8 under short day photoperiod
Outputs: OGLUM08G04800
Compartment: nucleoplasm
Activated by: OGLUM06G11540

Step 5: Expression of COL13
Outputs: OGLUM07G25580
Compartment: nucleoplasm
Activated by: OGLUM03G14900

Step 6: Expression of COL4
Outputs: OGLUM02G24080
Compartment: nucleoplasm

Step 7: Expression of MADS50 (ABA-independent)
Outputs: OGLUM03G01750
Compartment: nucleoplasm

Step 8: Expression of Ehd1 under short day photoperiod
Outputs: OGLUM10G12240
Compartment: nucleoplasm
Activated by: OGLUM03G01750 | OGLUM08G00440 | OGLUM10G10050 | OGLUM08G04800 | OGLUM03G00950
Inhibitors (-): OGLUM07G25580 | OGLUM02G24080 | OGLUM03G31860

Step 9: Phosphorylation of Ehd1
Equation: OGLUM10G12240 + ATP → phospho-OGLUM10G12240 + ADP
Compartment: nucleoplasm
Where:
  phospho-OGLUM10G12240: with phosphorylated residue

Step 10: Homodimerization of phosphorylated Ehd1
Equation: 2 phospho-OGLUM10G12240 → Ehd1 homodimer
Compartment: nucleoplasm
Where:
  Ehd1 homodimer = complex of 2 phospho-OGLUM10G12240

Step 11: Expression of RFT1 under short day photoperiod
Outputs: OGLUM06G03910
Compartment: nucleoplasm
Activated by: Ehd1 homodimer

Step 12: Homodimerization of HAF1
Equation: 2 OGLUM04G27360 → HAF1 homodimer
Compartment: nucleoplasm
Where:
  HAF1 homodimer = complex of 2 OGLUM04G27360

Step 13: Binding of HAF1 to Hd1
Equation: HAF1 homodimer + OGLUM06G11540 → Hd1:HAF1
Compartment: nucleoplasm
Catalyst: HAF1 homodimer, ubiquitin protein ligase activity
Where:
  Hd1:HAF1 = complex of HAF1 homodimer, OGLUM06G11540

Step 14: Ubiquitin mediated degradation of Hd1
Equation: Hd1:HAF1 → OGLUM06G11540 {ubiquitinylated lysine}
Compartment: nucleoplasm

Participating genes (16): OGLUM02G03880, OGLUM02G24080, OGLUM03G00950, OGLUM03G01750, OGLUM03G14900, OGLUM03G31860, OGLUM04G27360, OGLUM05G25760, OGLUM06G03910, OGLUM06G11540, OGLUM07G25580, OGLUM08G00440, OGLUM08G04800, OGLUM10G10050, OGLUM10G12240, OGLUM12G15940